Organism: Fragaria vesca
Source: MapMan bin assignment (PLAZA 5.0)

O-acetyltransferase (3):
FvH4_1g07140, FvH4_3g29510, FvH4_1g10540

O-acetylserine sulfydrylase (3):
FvH4_4g10280, FvH4_4g15640, FvH4_6g03700

MapMan bin: Amino acid metabolism > biosynthesis > serine family > cysteine
Identifier: 4.1.4.2
Parent bin: Amino acid metabolism > biosynthesis > serine family
Child terms with annotated genes: Amino acid metabolism > biosynthesis > serine family > cysteine > serine O-acetyltransferase (SAT) (3); Amino acid metabolism > biosynthesis > serine family > cysteine > O-acetylserine sulfydrylase (OASS) (3)
